# Predicted complex ABHD10-ZMAT2
Organism: Homo sapiens
Complex Portal accession: CPX-18999

Components:
1. ZMAT2 (Zinc finger matrin-type protein 2, UniProt Q96NC0)
2. ABHD10 (Palmitoyl-protein thioesterase ABHD10, mitochondrial, UniProt Q9NUJ1)

hu.MAP: huMAP3_12178.1
Evidence: machine learning method evidence used in automatic assertion (ECO:0008004)